Nucleotide Salvage Pathway in Streptococcus minor DSM 17118
Subsystem of EMBL GEMs Streptococcus minor DSM 17118, a genome-scale metabolic model of Streptococcus minor DSM 17118. It holds 67 reactions and 38 genes.
The model file names no subsystems; reactions are grouped by the subsystem or pathway that their identifiers have in BiGG, VMH, KEGG or MetaCyc, so a group may be only a fragment of its pathway.

- Adenosine + H+ + H2O → Inosine + Ammonium in the cytosol. Adenosine deaminase (EC 3.5.4.4), encoded by WP_026183260.1.
- Inosine + Phosphate ⇌ Hypoxanthine + Alpha-D-Ribose 1-phosphate in the cytosol. Purine-nucleoside phosphorylase (Inosine) (EC 2.4.2.15), encoded by WP_018167501.1 or WP_018167502.1.
- Hypoxanthine + 5-Phospho-alpha-D-ribose 1-diphosphate → IMP + Diphosphate in the cytosol. Hypoxanthine phosphoribosyltransferase (Hypoxanthine) (EC 2.4.2.8), encoded by WP_018165981.1.
- Deoxyinosine + Phosphate ⇌ 2-Deoxy-D-ribose 1-phosphate + Hypoxanthine in the cytosol. Purine-nucleoside phosphorylase (Deoxyinosine) (EC 2.4.2.4), encoded by WP_018167501.1 or WP_018167502.1.
- Deoxyuridine + Phosphate ⇌ 2-Deoxy-D-ribose 1-phosphate + Uracil in the cytosol. Deoxyuridine phosphorylase (EC 2.4.2.4), encoded by WP_018167428.1 or WP_018167501.1 or WP_018167502.1.
- Deoxyadenosine + Phosphate ⇌ 2-Deoxy-D-ribose 1-phosphate + Adenine in the cytosol. Purine-nucleoside phosphorylase (Deoxyadenosine) (EC 2.4.2.1), encoded by WP_018167501.1 or WP_018167502.1.
- Deoxyguanosine + Phosphate ⇌ 2-Deoxy-D-ribose 1-phosphate + Guanine in the cytosol. Purine-nucleoside phosphorylase (Deoxyguanosine) (EC 2.4.2.4), encoded by WP_018167501.1 or WP_018167502.1.
- Phosphate + Thymidine ⇌ 2-Deoxy-D-ribose 1-phosphate + Thymine in the cytosol. Thymidine phosphorylase (EC 2.4.2.4), encoded by WP_018167428.1.
- Guanine + 5-Phospho-alpha-D-ribose 1-diphosphate → GMP + Diphosphate in the cytosol. Guanine phosphoribosyltransferase (EC 2.4.2.8), encoded by WP_018165981.1 or WP_018166474.1 or WP_026183294.1.
- ATP + GMP ⇌ ADP + GDP in the cytosol. Guanylate kinase (GMP:ATP) (EC 2.7.4.8), encoded by WP_018166018.1.
- Guanosine + Phosphate ⇌ Guanine + Alpha-D-Ribose 1-phosphate in the cytosol. Purine-nucleoside phosphorylase (Guanosine) (EC 2.4.2.15), encoded by WP_018167501.1 or WP_018167502.1.
- Adenosine + Phosphate ⇌ Adenine + Alpha-D-Ribose 1-phosphate in the cytosol. Purine-nucleoside phosphorylase (Adenosine) (EC 2.4.2.1), encoded by WP_018167501.1 or WP_018167502.1.
- Adenine + 5-Phospho-alpha-D-ribose 1-diphosphate → AMP + Diphosphate in the cytosol. Adenine phosphoribosyltransferase (EC 2.4.2.8), encoded by WP_018166474.1 or WP_026183294.1.
- Phosphate + Xanthosine ⇌ Alpha-D-Ribose 1-phosphate + Xanthine in the cytosol. Purine-nucleoside phosphorylase (Xanthosine) (EC 2.4.2.1), encoded by WP_018167501.1 or WP_018167502.1.
- Phosphate + Uridine ⇌ Alpha-D-Ribose 1-phosphate + Uracil in the cytosol. Pyrimidine-nucleoside phosphorylase (uracil) (EC 2.4.2.3), encoded by WP_018166618.1 or WP_018167428.1.
- 5-Phospho-alpha-D-ribose 1-diphosphate + Uracil → Diphosphate + UMP in the cytosol. Uracil phosphoribosyltransferase (EC 2.4.2.9), encoded by WP_018167293.1 or WP_018167636.1.
- H2O + UMP → Phosphate + Uridine in the cytosol. 5'-nucleotidase (UMP) (EC 3.1.3.5), encoded by WP_018167003.1 or WP_018167220.1.
- ATP + Uridine → ADP + H+ + UMP in the cytosol. Uridine kinase  ATPUridine (EC 2.7.1.48), encoded by WP_018167033.1.
- ATP + UMP ⇌ ADP + UDP in the cytosol. UMP kinase (EC 2.7.4.4), encoded by WP_018166499.1 or WP_018166988.1.
- GTP + Uridine → GDP + H+ + UMP in the cytosol. Uridine kinase (GTP:Uridine) (EC 2.7.1.48), encoded by WP_018167033.1.
- 5-Phospho-alpha-D-ribose 1-diphosphate + Xanthine → Diphosphate + Xanthosine 5'-phosphate in the cytosol. Xanthine phosphoribosyltransferase (EC 2.4.2.8), encoded by WP_018167367.1 or WP_026183294.1.
- AMP + ATP ⇌ 2 ADP in the cytosol. Adenylate kinase (EC 2.7.4.3), encoded by WP_018166216.1.
- Adenosine + ATP → ADP + AMP + H+ in the cytosol. Adenosine kinase (EC 2.7.1.74), encoded by WP_026183296.1.
- Cytosine + H+ + H2O → Ammonium + Uracil in the cytosol. Cytosine deaminase (EC 3.5.4.1), encoded by WP_018167455.1 or WP_026183279.1.
- Cytidine + H+ + H2O → Ammonium + Uridine in the cytosol. Cytidine deaminase (EC 3.5.4.5), encoded by WP_083915248.1.
- ATP + Cytidine → ADP + CMP + H+ in the cytosol. ATP:cytidine 5'-phosphotransferase (EC 2.7.1.48), encoded by WP_018167033.1.
- Cytidine + GTP → CMP + GDP + H+ in the cytosol. Cytidine kinase (GTP) (EC 2.7.1.48), encoded by WP_018167033.1.
- ATP + CMP ⇌ ADP + CDP in the cytosol. Cytidylate kinase (CMP) (EC 2.7.4.25), encoded by WP_018166499.1.
- ATP + CDP ⇌ ADP + CTP in the cytosol. Nucleoside-diphosphate kinase (ATP:CDP) (EC 2.7.4.6), encoded by WP_018167200.1.
- CTP + H2O → CDP + H+ + Phosphate in the cytosol. Nucleoside-triphosphatase (CTP) (EC 3.6.1.5), encoded by WP_018166673.1.
- CDP + Reduced thioredoxin → DCDP + H2O + Oxidized thioredoxin in the cytosol. Ribonucleoside-diphosphate reductase (CDP) (EC 1.17.4.1), encoded by WP_018167578.1 and WP_018167580.1.
- ATP + DCMP ⇌ ADP + DCDP in the cytosol. Cytidylate kinase (dCMP) (EC 2.7.4.25), encoded by WP_018166499.1.
- ATP + DCDP ⇌ ADP + DCTP in the cytosol. Nucleoside-diphosphate kinase (ATP:dCDP) (EC 2.7.4.6), encoded by WP_018167200.1.
- DCTP + H2O → DCMP + H+ + Diphosphate in the cytosol. Nucleoside triphosphate pyrophosphorylase (dctp) (EC 3.6.1.65), encoded by WP_018167759.1.
- CTP + H2O → CMP + H+ + Diphosphate in the cytosol. Nucleoside triphosphate pyrophosphorylase (ctp) (EC 3.6.1.8), encoded by WP_018167759.1.
- CTP + Reduced thioredoxin → DCTP + H2O + Oxidized thioredoxin in the cytosol. Ribonucleoside triphosphate reductase  CTP (EC 1.17.4.2), encoded by WP_018166369.1 or WP_018166397.1 or WP_018167391.1.
- Deoxyadenosine + H+ + H2O → Deoxyinosine + Ammonium in the cytosol. Deoxyadenosine deaminase (EC 3.5.4.4), encoded by WP_026183260.1.
- Deoxycytidine + H+ + H2O → Deoxyuridine + Ammonium in the cytosol. Deoxycytidine deaminase (EC 3.5.4.5), encoded by WP_083915248.1.
- ATP + Deoxyuridine → ADP + DUMP + H+ in the cytosol. Deoxyuridine kinase (ATP:Deoxyuridine) (EC 2.7.1.21), encoded by WP_018167362.1.
- DUMP + H2O → Deoxyuridine + Phosphate in the cytosol. 5'-nucleotidase (dUMP) (EC 3.1.3.89), encoded by WP_018167003.1 or WP_018167220.1.
- DUMP + 5,10-Methylenetetrahydrofolate → 7,8-Dihydrofolate + DTMP in the cytosol. Thymidylate synthase (EC 2.1.1.45), encoded by WP_018167317.1.
- ATP + DTMP ⇌ ADP + DTDP in the cytosol. DTMP kinase (EC 2.7.4.9), encoded by WP_018167626.1.
- ATP + DTDP ⇌ ADP + DTTP in the cytosol. Nucleoside-diphosphate kinase (ATP:dTDP) (EC 2.7.4.6), encoded by WP_018167200.1.
- DTMP + H2O → Phosphate + Thymidine in the cytosol. 5'-nucleotidase (dTMP) (EC 3.1.3.89), encoded by WP_018167003.1 or WP_018167220.1.
- ATP + Thymidine → ADP + DTMP + H+ in the cytosol. Thymidine kinase (ATP:thymidine) (EC 2.7.1.21), encoded by WP_018167362.1.
- ATP + DUMP ⇌ ADP + DUDP in the cytosol. Uridylate kinase (dUMP) (EC 2.7.4.9), encoded by WP_018166499.1 or WP_018166988.1 or WP_018167626.1.
- ATP + DUDP ⇌ ADP + DUTP in the cytosol. Nucleoside-diphosphate kinase (ATP:dUDP) (EC 2.7.4.6), encoded by WP_018167200.1.
- DUTP + H2O → DUMP + H+ + Diphosphate in the cytosol. DUTP diphosphatase (EC 3.6.1.23), encoded by WP_018166704.1.
- ATP + Guanosine → ADP + GMP + H+ in the cytosol. Guanosine kinase (EC 2.7.1.73), no gene assigned.
- GTP + H+ + H2O → Ammonium + XTP in the cytosol. GTP amine hydrolysis (spontaneous), spontaneous (no gene).
- H2O + XTP → H+ + Diphosphate + Xanthosine 5'-phosphate in the cytosol. Nucleoside triphosphate pyrophosphorylase (xtp) (EC 3.6.1.66), encoded by WP_018166965.1.
- ATP + GDP ⇌ ADP + GTP in the cytosol. Nucleoside-diphosphate kinase (ATP:GDP) (EC 2.7.4.6), encoded by WP_018167200.1.
- ATP + UDP ⇌ ADP + UTP in the cytosol. Nucleoside-diphosphate kinase (ATP:UDP) (EC 2.7.4.6), encoded by WP_018167200.1.
- Reduced thioredoxin + UTP → DUTP + H2O + Oxidized thioredoxin in the cytosol. Ribonucleoside triphosphate reductase  UTP (EC 1.17.4.2), encoded by WP_018166369.1 or WP_018166397.1 or WP_018167391.1.
- ATP + H+ + Nicotinate D-ribonucleotide ⇌ Deamino-NAD+ + Diphosphate in the cytosol. Nicotinate-nucleotide adenylyltransferase (EC 2.7.7.18), encoded by WP_018166835.1.
- H2O + ITP → H+ + IDP + Phosphate in the cytosol. Nucleoside-triphosphatase (ITP) (EC 3.6.1.5), encoded by WP_018166673.1.
- GTP + H2O → GDP + H+ + Phosphate in the cytosol. Nucleoside-triphosphatase (GTP) (EC 3.6.5.6), encoded by WP_018166673.1.
- GTP + H2O → GMP + H+ + Diphosphate in the cytosol. Nucleoside triphosphate pyrophosphorylase (gtp) (EC 3.6.1.8), encoded by WP_018167268.1.
- GDP + Reduced thioredoxin → DGDP + H2O + Oxidized thioredoxin in the cytosol. Ribonucleoside-diphosphate reductase (GDP) (EC 1.17.4.1), encoded by WP_018167578.1 and WP_018167580.1.
- ATP + DGMP ⇌ ADP + DGDP in the cytosol. Deoxyguanylate kinase (dGMP:ATP) (EC 2.7.4.8), encoded by WP_018166018.1.
- ATP + DGDP ⇌ ADP + DGTP in the cytosol. Nucleoside-diphosphate kinase (ATP:dGDP) (EC 2.7.4.6), encoded by WP_018167200.1.
- DGTP + H2O → DGMP + H+ + Diphosphate in the cytosol. Nucleoside triphosphate pyrophosphorylase (dgtp) (EC 3.6.1.19), encoded by WP_018167268.1.
- ATP + Reduced thioredoxin → DATP + H2O + Oxidized thioredoxin in the cytosol. Ribonucleoside triphosphate reductase  ATP (EC 1.17.4.2), encoded by WP_018166369.1 or WP_018166397.1 or WP_018167391.1.
- ATP + DADP ⇌ ADP + DATP in the cytosol. Nucleoside-diphosphate kinase (ATP:dADP) (EC 2.7.4.6), encoded by WP_018167200.1.
- DATP + H2O → DAMP + H+ + Diphosphate in the cytosol. Nucleoside triphosphate pyrophosphorylase (datp) (EC 3.6.1.19), encoded by WP_018167268.1.
- ATP + DAMP ⇌ ADP + DADP in the cytosol. Deoxyadenylate kinase (EC 2.7.4.3), encoded by WP_018166216.1 or WP_018167313.1.
- GTP + Reduced thioredoxin → DGTP + H2O + Oxidized thioredoxin in the cytosol. Ribonucleoside triphosphate reductase  GTP (EC 1.17.4.2), encoded by WP_018166369.1 or WP_018166397.1 or WP_018167391.1.

Genes: WP_026183260.1, WP_018166216.1, WP_026183296.1, WP_018166474.1, WP_026183294.1, WP_018167455.1, WP_026183279.1, WP_083915248.1, WP_018167033.1, WP_018166499.1, WP_018167313.1, WP_018166018.1, WP_018167626.1, WP_018167362.1, WP_018167428.1, WP_018167501.1, WP_018167502.1, WP_018166704.1, WP_018165981.1, WP_018167200.1, WP_018166835.1, WP_018167003.1, WP_018167220.1, WP_018166673.1, WP_018167268.1, WP_018166965.1, WP_018167759.1, WP_018166618.1, WP_018167578.1, WP_018167580.1, WP_018166369.1, WP_018166397.1, WP_018167391.1, WP_018167317.1, WP_018166988.1, WP_018167293.1, WP_018167636.1, WP_018167367.1